AGORA2 Lactobacillus kefiranofaciens ZW3: Aminosugar metabolism
Organism: Lactobacillus kefiranofaciens ZW3
10 reactions and 9 genes.
Reactions are grouped by the subsystem they have in other AGORA2 strains.

- N-acetyl-D-glucosamine 6-phosphate(2-) + H2O → Acetate + D-Glucosamine 6-phosphate in the cytoplasm. N-Acetylglucosamine-6-Phosphate Deacetylase (EC 3.5.1.25), encoded by WANG_RS09230.
- D-Glucosamine 6-phosphate + H2O → D-Fructose 6-phosphate + Ammonium in the cytoplasm. Glucosamine-6-Phosphate Deaminase (EC 3.5.99.6), encoded by WANG_RS08165.
- D-Fructose 6-phosphate + L-glutamine → D-Glucosamine 6-phosphate + L-glutamate in the cytoplasm. Glutamine-Fructose-6-Phosphate Transaminase (EC 2.6.1.16), encoded by WANG_RS06540.
- N,N-diacetylchitobiose + H2O ⇌ 2 N-acetyl-D-glucosamine in the cytoplasm. Hexosaminidase (EC 3.2.1.52), encoded by WANG_RS04820.
- N-Acetyl-D-glucosamine 1-phosphate + H+ + UTP → Diphosphate + UDP-N-acetyl-alpha-D-glucosamine(2-) in the cytoplasm. UDP-N-Acetylglucosamine Diphosphorylase (EC 2.7.7.23), encoded by WANG_RS09965 and WANG_RS09965.
- UDP-N-acetyl-alpha-D-glucosamine(2-) ⇌ UDP-N-acetyl-D-mannosamine in the cytoplasm. UDP-N-acetylglucosamine 2-epimerase (EC 5.1.3.14), encoded by WANG_RS05555.
- UDP-N-acetyl-D-mannosamine + Undecaprenyl diphospho N-acetyl-glucosamine ⇌ N-Acetyl-beta-D-mannosaminyl-1,4-N-acetyl-D- glucosaminyldiphosphoundecaprenol + H+ + UDP in the cytoplasm. beta-1,4-N-acetylmannosaminyltransferase (EC 2.4.1.187), encoded by WANG_RS06250.
- H2O + UDP-N-acetyl-alpha-D-glucosamine(2-) ⇌ N-acetyl-D-mannosamine + H+ + UDP in the cytoplasm. UDP-N-acetyl-D-glucosamine 2-epimerase (Hydrolysis) (EC 3.2.1.183, 5.1.3.14, 5.1.3.7), encoded by WANG_RS05555.
- UDP-N-acetyl-alpha-D-glucosamine(2-) ⇌ UDP-N-acetyl-D-galactosamine(2-) in the cytoplasm. UDP-N-Acetylglucosamine 4-Epimerase (EC 5.1.3.7), encoded by WANG_RS01700.
- Phosphoenolpyruvate + UDP-N-acetyl-alpha-D-glucosamine(2-) ⇌ phosphate + UDP-N-acetyl-3-O-(1-carboxyvinyl)-D-glucosamine in the cytoplasm. UDP-N-acetylglucosamine 1-carboxyvinyltransferase (EC 2.5.1.7), encoded by WANG_RS10030.